Organism: Rhodobium orientis. Proteins placed by automatic annotation (unreviewed entries).

Other members. Genes: nifB (CH339_16755, A0A327JHA3), CH339_16865 (A0A327JHM4), nifE (CH339_16860, A0A327JQX6)

Pathway: Fe-Mo cofactor biosynthesis (cofactor biosynthesis) in Rhodobium orientis.
